A KEGG organism pathway
Organism: Paraneptunicella aestuarii (Prokaryotes > Bacteria > other Gammaproteobacteria > Paraneptunicella)
Genes are placed on KEGG's reference pathway by orthology. The organism may not use every step.

[Reaction sequence 1]
Step 1: L-Aspartate => 4-Phospho-L-aspartate. ATP + L-Aspartate <=> ADP + 4-Phospho-L-aspartate (R00480, EC 2.7.2.4). Catalysed by aspartate kinase: lysC (KIH87_01320), lysC (KIH87_10880); bifunctional aspartokinase / homoserine dehydrogenase 1: thrA (KIH87_05285).
Step 2: 4-Phospho-L-aspartate => L-Aspartate 4-semialdehyde. L-Aspartate 4-semialdehyde + Orthophosphate + NADP+ <=> 4-Phospho-L-aspartate + NADPH + H+ (R02291, EC 1.2.1.11). Catalysed by aspartate-semialdehyde dehydrogenase: KIH87_12275.
Step 3: L-Aspartate 4-semialdehyde <=> L-Homoserine. L-Homoserine + NAD+ <=> L-Aspartate 4-semialdehyde + NADH + H+ (R01773, EC 1.1.1.3). Catalysed by bifunctional aspartokinase / homoserine dehydrogenase 1: thrA. Alternatively: L-Homoserine + NADP+ <=> L-Aspartate 4-semialdehyde + NADPH + H+ (R01775, EC 1.1.1.3). Catalysed by bifunctional aspartokinase / homoserine dehydrogenase 1: thrA.
Step 4: L-Homoserine => O-Phospho-L-homoserine. ATP + L-Homoserine <=> ADP + O-Phospho-L-homoserine (R01771, EC 2.7.1.39). Catalysed by homoserine kinase: thrB (KIH87_05290).
Step 5: O-Phospho-L-homoserine => L-Threonine. O-Phospho-L-homoserine + H2O <=> L-Threonine + Orthophosphate (R01466, EC 4.2.3.1). Catalysed by threonine synthase: thrC (KIH87_05295).

[Reaction sequence 2]
Step 1: 3-Phospho-D-glycerate <=> 3-Phosphonooxypyruvate. 3-Phospho-D-glycerate + NAD+ <=> 3-Phosphonooxypyruvate + NADH + H+ (R01513, EC 1.1.1.95). Catalysed by D-3-phosphoglycerate dehydrogenase / 2-oxoglutarate reductase: serA (KIH87_05670), KIH87_18900.
Step 2: 3-Phosphonooxypyruvate <=> O-Phospho-L-serine. O-Phospho-L-serine + 2-Oxoglutarate <=> 3-Phosphonooxypyruvate + L-Glutamate (R04173, EC 2.6.1.52). Catalysed by phosphoserine aminotransferase: KIH87_18895.
Step 3: O-Phospho-L-serine => L-Serine. O-Phospho-L-serine + H2O <=> L-Serine + Orthophosphate (R00582, EC 3.1.3.3). Catalysed by phosphoserine phosphatase: serB (KIH87_06935).

[Reaction sequence 3]
Step 1: Glycine + Lipoylprotein <=> [Protein]-S8-aminomethyldihydrolipoyllysine + CO2 (R03425, EC 1.4.4.2). Catalysed by glycine cleavage system P protein (glycine dehydrogenase): gcvP (KIH87_13605).
Step 2: [Protein]-S8-aminomethyldihydrolipoyllysine + Tetrahydrofolate <=> Dihydrolipoylprotein + 5,10-Methylenetetrahydrofolate + Ammonia (R04125, EC 2.1.2.10). Catalysed by glycine cleavage system T protein (aminomethyltransferase): gcvT (KIH87_13615).
Step 3: Dihydrolipoylprotein => Lipoylprotein. Dihydrolipoylprotein + NAD+ <=> Lipoylprotein + NADH + H+ (R03815, EC 1.8.1.4). Catalysed by dihydrolipoyl dehydrogenase: lpdA (KIH87_15420).
Step 4: From the substrate of step 2: Glycine + Tetrahydrofolate => Ammonia + 5,10-Methylenetetrahydrofolate. Glycine + Tetrahydrofolate + NAD+ <=> 5,10-Methylenetetrahydrofolate + Ammonia + CO2 + NADH + H+ (R01221, EC 1.4.1.27). Catalysed by glycine cleavage system P protein (glycine dehydrogenase): gcvP; dihydrolipoyl dehydrogenase: lpdA; glycine cleavage system T protein (aminomethyltransferase): gcvT; glycine cleavage system H protein: gcvH (KIH87_13610).

[Further reactions]
L-Aspartate 4-semialdehyde => L-2,4-Diaminobutanoate. L-Glutamate + L-Aspartate 4-semialdehyde <=> 2-Oxoglutarate + L-2,4-Diaminobutanoate (R06977, EC 2.6.1.76). Catalysed by diaminobutyrate-2-oxoglutarate transaminase: ectB (KIH87_06405).
Glycine <=> L-Serine. 5,10-Methylenetetrahydrofolate + Glycine + H2O <=> Tetrahydrofolate + L-Serine (R00945, EC 2.1.2.1). Catalysed by glycine hydroxymethyltransferase: KIH87_12605.
L-Serine => Pyruvate. L-Serine <=> Pyruvate + Ammonia (R00220, EC 4.3.1.17, 4.3.1.19). Catalysed by L-serine dehydratase: KIH87_07680; threonine dehydratase: ilvA (KIH87_00815), KIH87_04290.
Glycine <=> L-2-Amino-3-oxobutanoic acid. Acetyl-CoA + Glycine <=> CoA + L-2-Amino-3-oxobutanoic acid (R00371, EC 2.3.1.29). Catalysed by glycine C-acetyltransferase: KIH87_00315.
Glycine <=> Glyoxylate. Glycine + 2-Oxoglutarate <=> Glyoxylate + L-Glutamate (R00372, EC 2.6.1.44). Catalysed by alanine-glyoxylate transaminase / serine-glyoxylate transaminase / serine-pyruvate transaminase: KIH87_06340.
L-Threonine => 2-Oxobutanoate. L-Threonine <=> 2-Oxobutanoate + Ammonia (R00996, EC 4.3.1.19). Catalysed by threonine dehydratase: ilvA, KIH87_04290.
L-Threonine => L-2-Amino-3-oxobutanoic acid. L-Threonine + NAD+ <=> L-2-Amino-3-oxobutanoic acid + NADH + H+ (R01465, EC 1.1.1.103). Catalysed by threonine 3-dehydrogenase: tdh (KIH87_00320).
L-Serine <=> Hydroxypyruvate. L-Serine + Pyruvate <=> Hydroxypyruvate + L-Alanine (R00585, EC 2.6.1.51). Catalysed by alanine-glyoxylate transaminase / serine-glyoxylate transaminase / serine-pyruvate transaminase: KIH87_06340.
L-Serine <=> Glycine. L-Serine + Glyoxylate <=> Hydroxypyruvate + Glycine (R00588, EC 2.6.1.45). Catalysed by alanine-glyoxylate transaminase / serine-glyoxylate transaminase / serine-pyruvate transaminase: KIH87_06340.
L-Serine <=> D-Serine (R00589, EC 5.1.1.10). Catalysed by amino-acid racemase: KIH87_04400.
L-Serine => Phosphatidylserine. CDP-diacylglycerol + L-Serine <=> CMP + Phosphatidylserine (R01800, EC 2.7.8.8). Catalysed by CDP-diacylglycerol---serine O-phosphatidyltransferase: pssA (KIH87_06300).
L-Serine => L-Tryptophan. L-Serine + Indoleglycerol phosphate <=> L-Tryptophan + D-Glyceraldehyde 3-phosphate + H2O (R02722, EC 4.2.1.20). Catalysed by tryptophan synthase alpha chain: trpA (KIH87_11505); tryptophan synthase beta chain: trpB (KIH87_11500).
D-Glycerate <=> Hydroxypyruvate. D-Glycerate + NAD+ <=> Hydroxypyruvate + NADH + H+ (R01388, EC 1.1.1.81). Catalysed by glyoxylate/hydroxypyruvate reductase: KIH87_04250.
D-Glycerate <=> Hydroxypyruvate. D-Glycerate + NADP+ <=> Hydroxypyruvate + NADPH + H+ (R01392, EC 1.1.1.79, 1.1.1.81). Catalysed by glyoxylate/hydroxypyruvate reductase: KIH87_04250.
D-Glycerate => 3-Phospho-D-glycerate. ATP + D-Glycerate <=> ADP + 3-Phospho-D-glycerate (R01514, EC 2.7.1.31). Catalysed by D-glycerate 3-kinase: KIH87_02785.
2-Phospho-D-glycerate <=> 3-Phospho-D-glycerate (R01518, EC 5.4.2.12). Catalysed by 2,3-bisphosphoglycerate-independent phosphoglycerate mutase: gpmM (KIH87_19195).

Name of this pathway: Glycine, serine and threonine metabolism - Paraneptunicella aestuarii
KEGG pathway paew00260
Class: Metabolism > Amino acid metabolism

[Modules complete in this genome]
Serine biosynthesis, glycerate-3P => serine (M00020)
Threonine biosynthesis, aspartate => homoserine => threonine (M00018)
Glycine cleavage system (M00621)
